# Plant hormone signal transduction - Primulina tabacum
KEGG pathway ptab04075
Organism: Primulina tabacum (Eukaryotes > Plants > Eudicots > African violet family)
Derived from the reference map by orthology, which does not show that the pathway is active here.
Only part of this genome's gene assignments is listed here.
Class: Environmental Information Processing > Signal transduction

## Interactions and regulation (reference wiring, genes placed by orthology)
* Indole-3-acetate is linked to 142522231 [TIR1]/142539367 [TIR1]/142545795 [TIR1] and 142547603 [TMK]/142553581 [TMK] (relation type not given).
* 142522231 [TIR1]/142539367 [TIR1]/142545795 [TIR1] inhibits 142508414 [IAA] group (142508414 [IAA], 142522797 [IAA], 142530822 [IAA], 142542165 [IAA], 142543653 [IAA], 142551262 [IAA], 142555352 [IAA], 142556068 [IAA]) by ubiquitination.
* 142508414 [IAA] group dissociates from 142540185 [ARF]/142548846 [ARF].
* 142540185 [ARF]/142548846 [ARF] induces expression of 142508414 [IAA] group, 142519357 [GH3] group (142519357 [GH3], 142519435 [GH3], 142529680 [GH3], 142543285 [GH3], 142548262 [GH3]) and 142529452 [SAUR]/142532270 [SAUR].
* 142547603 [TMK]/142553581 [TMK] activates 142508414 [IAA] group by phosphorylation.
* 142547603 [TMK]/142553581 [TMK] inhibits 142505821 [PP2C]/142518783 [PP2C]/142533087 [PP2C] by phosphorylation.
* 142528927 [ARR-B]/142551301 [ARR-B]/142556354 [ARR-B] induces expression of 142505281 [ARR-A] group (142505281 [ARR-A], 142517539 [ARR-A], 142533677 [ARR-A], 142537375 [ARR-A], 142551695 [ARR-A], 142552059 [ARR-A]).
* 142522181 [DELLA]/142528616 [DELLA]/142555564 [DELLA] dissociates from 142553913 [PIF3].
* Abscisate is linked to 142524477 [PYL] group (142524477 [PYL], 142524568 [PYL], 142524973 [PYL], 142537287 [PYL], 142542935 [PYL], 142546766 [PYL]) (relation type not given).
* 142524477 [PYL] group inhibits 142505821 [PP2C]/142518783 [PP2C]/142533087 [PP2C].
* 142505821 [PP2C]/142518783 [PP2C]/142533087 [PP2C] inhibits 142543795 [SNRK2]/142549715 [SNRK2]/142553988 [SNRK2] by dephosphorylation.
* 142543795 [SNRK2]/142549715 [SNRK2]/142553988 [SNRK2] activates 142530200 [ABF] group (142530200 [ABF], 142544909 [ABF], 142551530 [ABF], 142552857 [ABF], 142554003 [ABF]).
* Ethylene is linked to 142542172 [ETR] (relation type not given).
* 142542172 [ETR] activates 142540164 [CTR1]/142548511 [CTR1].
* Brassinolide is linked to 142522171 [BRI1] (relation type not given).
* The complex of 142522171 [BRI1] + 142546999 [BAK1] activates 142505561 [BSK] by phosphorylation.
* 142531105 [TGA] group (142531105 [TGA], 142533740 [TGA], 142548322 [TGA], 142555779 [TGA]) induces expression of 142526977 [PR1].
* 142549102 [PSKR1] activates 142517680 [CPK] group (142517680 [CPK], 142522166 [CPK], 142532819 [CPK], 142532901 [CPK], 142542248 [CPK], 142543064 [CPK], 142547204 [CPK], 142552913 [CPK], 142552949 [CPK]).
* 142517680 [CPK] group activates 142521032 [glnA] group (142521032 [glnA], 142528834 [glnA], 142529312 [glnA], 142536826 [glnA], 142538051 [glnA], 142549154 [glnA], 142551271 [glnA], 142556111 [glnA]) by phosphorylation.

## Genes
* 142547603: receptor-like kinase TMK4 [K00924; EC 2.7.11.1]
* 142553581: LOW QUALITY PROTEIN: receptor protein kinase TMK1-like [K00924; EC 2.7.11.1]
* 142521032: glutamine synthetase cytosolic isozyme-like isoform X1 [K01915; EC 6.3.1.2]
* 142528834: glutamine synthetase cytosolic isozyme-like [K01915; EC 6.3.1.2]
* 142529312: glutamine synthetase cytosolic isozyme 2-like [K01915; EC 6.3.1.2]
* 142536826: glutamine synthetase cytosolic isozyme 2-like isoform X1 [K01915; EC 6.3.1.2]
* 142538051: glutamine synthetase nodule isozyme-like isoform X1 [K01915; EC 6.3.1.2]
* 142549154: glutamine synthetase cytosolic isozyme 2-like [K01915; EC 6.3.1.2]
* 142551271: glutamine synthetase leaf isozyme, chloroplastic [K01915; EC 6.3.1.2]
* 142556111: glutamine synthetase cytosolic isozyme 1 [K01915; EC 6.3.1.2]
* 142505151: calmodulin [K02183]
* 142505993: putative calcium-binding protein CML46 [K02183]
* 142521484: calmodulin-like [K02183]
* 142524194: calmodulin-7-like [K02183]
* 142528979: calmodulin-7 [K02183]
* 142529795: LOW QUALITY PROTEIN: calmodulin-like [K02183]
* 142530180: calmodulin-like [K02183]
* 142534487: putative calcium-binding protein CML46 [K02183]
* 142538558: putative calcium-binding protein CML46 [K02183]
* 142539259: putative calmodulin-3 [K02183]
* 142540218: putative calcium-binding protein CML46 [K02183]
* 142540797: calmodulin-like [K02183]
* 142541747: calmodulin-like [K02183]
* 142543204: calmodulin-7-like [K02183]
* 142544136: putative calcium-binding protein CML46 [K02183]
* 142545542: calmodulin-7-like [K02183]
* 142546242: calmodulin [K02183]
* 142547529: calmodulin-7-like [K02183]
* 142548416: calmodulin-7 [K02183]
* 142550306: putative calcium-binding protein CML46 [K02183]
* 142550883: calcium-binding protein CP1 [K02183]
* 142552033: calmodulin-7-like [K02183]
* 142556865: putative calcium-binding protein CML45 [K02183]
* 142553913: phytochrome-interacting factor 3 [K12126]
* 142517680: calcium-dependent protein kinase 26-like [K13412; EC 2.7.11.1]
* 142522166: calcium-dependent protein kinase 2-like [K13412; EC 2.7.11.1]
* 142532819: CDPK-related kinase 4-like isoform X1 [K13412; EC 2.7.11.1]
* 142532901: calcium-dependent protein kinase 2-like [K13412; EC 2.7.11.1]
* 142542248: calcium-dependent protein kinase 24-like [K13412; EC 2.7.11.1]
* 142543064: calcium-dependent protein kinase 2-like [K13412; EC 2.7.11.1]
* 142547204: calcium-dependent protein kinase 8-like [K13412; EC 2.7.11.1]
* 142552913: calcium-dependent protein kinase 29 [K13412; EC 2.7.11.1]
* 142552949: calcium-dependent protein kinase 11-like [K13412; EC 2.7.11.1]
* 142522171: systemin receptor SR160-like [K13415; EC 2.7.10.1, 2.7.11.1]
* 142546999: BRASSINOSTEROID INSENSITIVE 1-associated receptor kinase 1-like isoform X1 [K13416; EC 2.7.10.1, 2.7.11.1]
* 142552995: transcription factor bHLH14-like [K13422]
* 142526977: basic form of pathogenesis-related protein 1-like [K13449]
* 142531105: transcription factor HBP-1b(c38)-like isoform X1 [K14431]
* 142533740: transcription factor TGA2.3-like [K14431]
* 142548322: transcription factor TGA9-like [K14431]
* 142555779: transcription factor TGA1-like [K14431]
* 142530200: ABSCISIC ACID-INSENSITIVE 5-like protein 2 [K14432]
* 142544909: ABSCISIC ACID-INSENSITIVE 5-like protein 5 isoform X1 [K14432]
* 142551530: ABSCISIC ACID-INSENSITIVE 5-like protein 5 isoform X1 [K14432]
* 142552857: ABSCISIC ACID-INSENSITIVE 5-like protein 5 [K14432]
* 142554003: bZIP transcription factor 12-like [K14432]
* 142508414: auxin-responsive protein IAA9-like isoform X1 [K14484]
* 142522797: auxin-responsive protein IAA14-like isoform X1 [K14484]
* 142530822: auxin-responsive protein IAA9-like [K14484]
* 142542165: auxin-responsive protein IAA14-like [K14484]
* 142543653: auxin-responsive protein IAA12-like isoform X1 [K14484]
* 142551262: auxin-responsive protein IAA14-like isoform X1 [K14484]
* 142555352: auxin-responsive protein IAA32-like [K14484]
* 142556068: auxin-responsive protein IAA17-like [K14484]
* 142522231: protein TRANSPORT INHIBITOR RESPONSE 1-like isoform X1 [K14485]
* 142539367: protein TRANSPORT INHIBITOR RESPONSE 1-like [K14485]
* 142545795: protein TRANSPORT INHIBITOR RESPONSE 1-like [K14485]
* 142540185: auxin response factor 18-like [K14486]
* 142548846: auxin response factor 18-like [K14486]
* 142519357: putative indole-3-acetic acid-amido synthetase GH3.1 [K14487]
* 142519435: indole-3-acetic acid-amido synthetase GH3.6-like [K14487]
* 142529680: putative indole-3-acetic acid-amido synthetase GH3.9 [K14487]
* 142543285: indole-3-acetic acid-amido synthetase GH3.6-like [K14487]
* 142548262: putative indole-3-acetic acid-amido synthetase GH3.1 [K14487]
* 142529452: protein SMALL AUXIN UP-REGULATED RNA 51-like [K14488]
* 142532270: auxin-responsive protein SAUR32-like [K14488]
* 142528927: two-component response regulator ARR12-like isoform X1 [K14491]
* 142551301: two-component response regulator ARR1-like [K14491]
* 142556354: two-component response regulator ORR26 isoform X1 [K14491]
* 142505281: two-component response regulator ORR3-like [K14492]
* 142517539: two-component response regulator ARR17-like [K14492]
* 142533677: two-component response regulator ARR17-like [K14492]
* 142537375: two-component response regulator ARR9-like [K14492]
* 142551695: two-component response regulator ARR17-like [K14492]
* 142552059: LOW QUALITY PROTEIN: two-component response regulator ARR9-like [K14492]
* 142522181: DELLA protein GAI1-like [K14494]
* 142528616: DELLA protein GAI-like [K14494]
* 142555564: DELLA protein GAI1-like [K14494]
* 142524477: abscisic acid receptor PYL4-like [K14496]
* 142524568: abscisic acid receptor PYL2-like [K14496]
* 142524973: abscisic acid receptor PYL8-like [K14496]
* 142537287: abscisic acid receptor PYL4-like [K14496]
* 142542935: abscisic acid receptor PYL8-like [K14496]
* 142546766: abscisic acid receptor PYL9-like [K14496]
* 142505821: protein phosphatase 2C 7-like [K14497; EC 3.1.3.16]
* 142518783: protein phosphatase 2C 51-like [K14497; EC 3.1.3.16]
* 142533087: protein phosphatase 2C 51-like [K14497; EC 3.1.3.16]
* 142543795: serine/threonine-protein kinase SRK2A-like [K14498; EC 2.7.11.1]
* 142549715: serine/threonine-protein kinase SAPK10-like [K14498; EC 2.7.11.1]
* 142553988: serine/threonine-protein kinase SRK2A-like [K14498; EC 2.7.11.1]
* 142505561: serine/threonine-protein kinase BSK1-like isoform X1 [K14500; EC 2.7.11.1]
* 142533762: shaggy-related protein kinase eta-like [K14502; EC 2.7.11.1]
* 142530516: putative xyloglucan endotransglucosylase/hydrolase protein 23 [K14504; EC 2.4.1.207]
* 142542172: ethylene receptor 2-like [K14509; EC 2.7.13.-]
* 142540164: serine/threonine-protein kinase CTR1-like [K14510; EC 2.7.11.1]
* 142548511: serine/threonine-protein kinase CTR1-like isoform X1 [K14510; EC 2.7.11.1]
* 142549102: phytosulfokine receptor 1-like [K27625; EC 2.7.11.1, 4.6.1.2]
* 142549344: U-box domain-containing protein 13-like [K27628; EC 2.3.2.27]
* 142553459: U-box domain-containing protein 13-like [K27628; EC 2.3.2.27]
